A KEGG organism pathway
Organism: Bacillus pseudomycoides 219298 (Prokaryotes > Bacteria > Bacilli > Bacillus)
Projected from a reference pathway through KEGG orthologs, so not all of it need apply to this organism.

[Reactions]
Daidzin => Daidzein. Daidzin + H2O <=> Daidzein + beta-D-Glucose (R13051, EC 3.2.1.21). Catalysed by beta-glucosidase: DJ92_3650.
Genistin => Genistein. Genistin + H2O <=> Genistein + beta-D-Glucose (R13052, EC 3.2.1.21). Catalysed by beta-glucosidase: DJ92_3650.
Isoquercitrin => Quercetin. Isoquercitrin + H2O <=> Quercetin + beta-D-Glucose (R13065, EC 3.2.1.21). Catalysed by beta-glucosidase: DJ92_3650.
Naringenin 7-O-beta-D-glucoside => Naringenin. Naringenin 7-O-beta-D-glucoside + H2O <=> Naringenin + beta-D-Glucose (R13081, EC 3.2.1.21). Catalysed by beta-glucosidase: DJ92_3650.

The pathway described above: Degradation of flavonoids - Bacillus pseudomycoides 219298
KEGG pathway bmyc00946
Class: Metabolism > Biosynthesis of other secondary metabolites
